Organism: Cenchrus purpureus
Source: MapMan bin assignment (PLAZA 5.0)

Genes assigned to this bin (25):
GWHGAORA058338, GWHGAORA039208, GWHGAORA020103, GWHGAORA028976, GWHGAORA033783, GWHGAORA017286, GWHGAORA038471, GWHGAORA022149, GWHGAORA019261, GWHGAORA019222, GWHGAORA063454, GWHGAORA022625, GWHGAORA038000, GWHGAORA050504, GWHGAORA004291, GWHGAORA057548, GWHGAORA041164, GWHGAORA044919, GWHGAORA062419, GWHGAORA043439, GWHGAORA038522, GWHGAORA022119, GWHGAORA003042, GWHGAORA063885, GWHGAORA004303

MapMan bin: Phytohormone action > signalling peptides > NCRP (non-cysteine-rich-peptide) category > CLE-peptide activity > CLE-precursor polypeptide
Identifier: 11.10.1.10.1
Parent bin: Phytohormone action > signalling peptides > NCRP (non-cysteine-rich-peptide) category > CLE-peptide activity
